AGORA2 Parapedobacter koreensis Jip14: Fatty acid synthesis (part 2 of 2)
Organism: Parapedobacter koreensis Jip14
125 reactions and 34 genes.
Reactions are grouped by the subsystem they have in other AGORA2 strains.

- proton + Nicotinamide adenine dinucleotide - reduced + trans-Dodec-2-enoyl-[acyl-carrier protein] -> Dodecanoyl-ACP (n-C12:0ACP) + Nicotinamide adenine dinucleotide in the cytoplasm. enoyl-[acyl-carrier-protein] reductase (NADH) (n-C12:0) (EC 1.3.1.9), encoded by Parapedobacter_koreensis_Jip14__.RAST.CDS.4389. MetaNetX MNXR68770.
- Dodecanoyl-ACP (n-C12:0ACP) + proton + Malonyl-[acyl-carrier protein] -> 3-Oxotetradecanoyl-[acyl-carrier protein] + acyl carrier protein + Carbon dioxide in the cytoplasm. 3-oxoacyl-[acyl-carrier-protein] synthase (n-C14:0) (EC 2.3.1.41), encoded by ((Parapedobacter_koreensis_Jip14__.RAST.CDS.2536 or Parapedobacter_koreensis_Jip14__.RAST.CDS.182 or Parapedobacter_koreensis_Jip14__.RAST.CDS.1449) and (Parapedobacter_koreensis_Jip14__.RAST.CDS.400 or Parapedobacter_koreensis_Jip14__.RAST.CDS.2313 or Parapedobacter_koreensis_Jip14__.RAST.CDS.403 or Parapedobacter_koreensis_Jip14__.RAST.CDS.1877)) or Parapedobacter_koreensis_Jip14__.RAST.CDS.417. MetaNetX MNXR81382.
- 3-Oxotetradecanoyl-[acyl-carrier protein] + proton + Nicotinamide adenine dinucleotide phosphate - reduced <-> (R)-3-Hydroxytetradecanoyl-[acyl-carrier protein] + Nicotinamide adenine dinucleotide phosphate in the cytoplasm. 3-oxoacyl-[acyl-carrier-protein] reductase (n-C14:0) (EC 1.1.1.100), encoded by Parapedobacter_koreensis_Jip14__.RAST.CDS.4185 or Parapedobacter_koreensis_Jip14__.RAST.CDS.402 or Parapedobacter_koreensis_Jip14__.RAST.CDS.2432 or Parapedobacter_koreensis_Jip14__.RAST.CDS.3614 or Parapedobacter_koreensis_Jip14__.RAST.CDS.2959 or Parapedobacter_koreensis_Jip14__.RAST.CDS.418 or Parapedobacter_koreensis_Jip14__.RAST.CDS.399 or Parapedobacter_koreensis_Jip14__.RAST.CDS.2580 or Parapedobacter_koreensis_Jip14__.RAST.CDS.3421 or Parapedobacter_koreensis_Jip14__.RAST.CDS.1570 or Parapedobacter_koreensis_Jip14__.RAST.CDS.2631 or Parapedobacter_koreensis_Jip14__.RAST.CDS.1642 or Parapedobacter_koreensis_Jip14__.RAST.CDS.1665 or Parapedobacter_koreensis_Jip14__.RAST.CDS.1664 or Parapedobacter_koreensis_Jip14__.RAST.CDS.3982 or Parapedobacter_koreensis_Jip14__.RAST.CDS.3255 or Parapedobacter_koreensis_Jip14__.RAST.CDS.1230 or Parapedobacter_koreensis_Jip14__.RAST.CDS.3743 or Parapedobacter_koreensis_Jip14__.RAST.CDS.2644. MetaNetX MNXR68185.
- 12-methyl-trans-tridec-2-enoyl-ACP + proton + Nicotinamide adenine dinucleotide - reduced -> 12-methyl-tridecanoyl-ACP + Nicotinamide adenine dinucleotide in the cytoplasm. 12-methyl-trans-tridec-2-enoyl-ACPNAD+ oxidoreductase (A-specific) (EC 1.3.1.9), encoded by Parapedobacter_koreensis_Jip14__.RAST.CDS.4389. MetaNetX MNXR27723.
- 12-methyl-tridecanoyl-ACP + proton + Malonyl-[acyl-carrier protein] -> 14-methyl-3-oxo-pentadecanoyl-ACP + acyl carrier protein + Carbon dioxide in the cytoplasm. 12-methyl-tridecanoyl-ACPmalonyl-[acyl-carrier-protein] C-acyltransferase (decarboxylating) (EC 2.3.1.41), encoded by (Parapedobacter_koreensis_Jip14__.RAST.CDS.1877 or Parapedobacter_koreensis_Jip14__.RAST.CDS.403 or Parapedobacter_koreensis_Jip14__.RAST.CDS.2313 or Parapedobacter_koreensis_Jip14__.RAST.CDS.400) and (Parapedobacter_koreensis_Jip14__.RAST.CDS.182 or Parapedobacter_koreensis_Jip14__.RAST.CDS.2536 or Parapedobacter_koreensis_Jip14__.RAST.CDS.1449). MetaNetX MNXR47573.
- 14-methyl-3-oxo-pentadecanoyl-ACP + proton + Nicotinamide adenine dinucleotide phosphate - reduced <-> 14-methyl-3-hydroxy-pentadecanoyl-ACP + Nicotinamide adenine dinucleotide phosphate in the cytoplasm. 14-methyl-3-oxo-pentadecanoyl-ACPNADP+ oxidoreductase (EC 1.1.1.100), encoded by Parapedobacter_koreensis_Jip14__.RAST.CDS.2432 or Parapedobacter_koreensis_Jip14__.RAST.CDS.4185 or Parapedobacter_koreensis_Jip14__.RAST.CDS.402 or Parapedobacter_koreensis_Jip14__.RAST.CDS.2959 or Parapedobacter_koreensis_Jip14__.RAST.CDS.418 or Parapedobacter_koreensis_Jip14__.RAST.CDS.399 or Parapedobacter_koreensis_Jip14__.RAST.CDS.3614 or Parapedobacter_koreensis_Jip14__.RAST.CDS.1664 or Parapedobacter_koreensis_Jip14__.RAST.CDS.1665 or Parapedobacter_koreensis_Jip14__.RAST.CDS.3982 or Parapedobacter_koreensis_Jip14__.RAST.CDS.2631 or Parapedobacter_koreensis_Jip14__.RAST.CDS.1642 or Parapedobacter_koreensis_Jip14__.RAST.CDS.3421 or Parapedobacter_koreensis_Jip14__.RAST.CDS.1570 or Parapedobacter_koreensis_Jip14__.RAST.CDS.2580 or Parapedobacter_koreensis_Jip14__.RAST.CDS.2644 or Parapedobacter_koreensis_Jip14__.RAST.CDS.3743 or Parapedobacter_koreensis_Jip14__.RAST.CDS.1230 or Parapedobacter_koreensis_Jip14__.RAST.CDS.3255. MetaNetX MNXR27704.
- proton + Nicotinamide adenine dinucleotide - reduced + trans-Tetradec-2-enoyl-[acyl-carrier protein] -> Myristoyl-ACP (n-C14:0ACP) + Nicotinamide adenine dinucleotide in the cytoplasm. enoyl-[acyl-carrier-protein] reductase (NADH) (n-C14:0) (EC 1.3.1.9), encoded by Parapedobacter_koreensis_Jip14__.RAST.CDS.4389. MetaNetX MNXR68773.
- proton + Malonyl-[acyl-carrier protein] + Myristoyl-ACP (n-C14:0ACP) -> 3-Oxohexadecanoyl-[acyl-carrier protein] + acyl carrier protein + Carbon dioxide in the cytoplasm. 3-oxoacyl-[acyl-carrier-protein] synthase (n-C16:0) (EC 2.3.1.41), encoded by ((Parapedobacter_koreensis_Jip14__.RAST.CDS.2313 or Parapedobacter_koreensis_Jip14__.RAST.CDS.400 or Parapedobacter_koreensis_Jip14__.RAST.CDS.1877 or Parapedobacter_koreensis_Jip14__.RAST.CDS.403) and (Parapedobacter_koreensis_Jip14__.RAST.CDS.182 or Parapedobacter_koreensis_Jip14__.RAST.CDS.2536 or Parapedobacter_koreensis_Jip14__.RAST.CDS.1449)) or Parapedobacter_koreensis_Jip14__.RAST.CDS.417. MetaNetX MNXR81383.
- 3-Oxohexadecanoyl-[acyl-carrier protein] + proton + Nicotinamide adenine dinucleotide phosphate - reduced <-> R-3-hydroxypalmitoyl-[acyl-carrier protein] + Nicotinamide adenine dinucleotide phosphate in the cytoplasm. 3-oxoacyl-[acyl-carrier-protein] reductase (n-C16:0) (EC 1.1.1.100), encoded by Parapedobacter_koreensis_Jip14__.RAST.CDS.2959 or Parapedobacter_koreensis_Jip14__.RAST.CDS.418 or Parapedobacter_koreensis_Jip14__.RAST.CDS.399 or Parapedobacter_koreensis_Jip14__.RAST.CDS.3614 or Parapedobacter_koreensis_Jip14__.RAST.CDS.2432 or Parapedobacter_koreensis_Jip14__.RAST.CDS.4185 or Parapedobacter_koreensis_Jip14__.RAST.CDS.402 or Parapedobacter_koreensis_Jip14__.RAST.CDS.2644 or Parapedobacter_koreensis_Jip14__.RAST.CDS.3743 or Parapedobacter_koreensis_Jip14__.RAST.CDS.1230 or Parapedobacter_koreensis_Jip14__.RAST.CDS.3255 or Parapedobacter_koreensis_Jip14__.RAST.CDS.1665 or Parapedobacter_koreensis_Jip14__.RAST.CDS.1664 or Parapedobacter_koreensis_Jip14__.RAST.CDS.3982 or Parapedobacter_koreensis_Jip14__.RAST.CDS.2631 or Parapedobacter_koreensis_Jip14__.RAST.CDS.1642 or Parapedobacter_koreensis_Jip14__.RAST.CDS.3421 or Parapedobacter_koreensis_Jip14__.RAST.CDS.1570 or Parapedobacter_koreensis_Jip14__.RAST.CDS.2580. MetaNetX MNXR68186.
- 14-methyl-trans-pentadec-2-enoyl-ACP + proton + Nicotinamide adenine dinucleotide - reduced -> 14-methyl-pentadecanoyl-ACP + Nicotinamide adenine dinucleotide in the cytoplasm. 14-methyl-trans-pentadec-2-enoyl-ACPNAD+ oxidoreductase (A-specific) (EC 1.3.1.9), encoded by Parapedobacter_koreensis_Jip14__.RAST.CDS.4389. MetaNetX MNXR27724.
- proton + Nicotinamide adenine dinucleotide - reduced + trans-Hexadec-2-enoyl-[acyl-carrier protein] -> Nicotinamide adenine dinucleotide + Palmitoyl-ACP (n-C16:0ACP) in the cytoplasm. enoyl-[acyl-carrier-protein] reductase (NADH) (n-C16:0) (EC 1.3.1.9), encoded by Parapedobacter_koreensis_Jip14__.RAST.CDS.4389. MetaNetX MNXR74372.
- proton + Malonyl-[acyl-carrier protein] + Palmitoyl-ACP (n-C16:0ACP) -> 3-Oxooctadecanoyl-[acyl-carrier protein] + acyl carrier protein + Carbon dioxide in the cytoplasm. 3-oxoacyl-[acyl-carrier-protein] synthase (n-C18:0) (EC 2.3.1.41), encoded by (Parapedobacter_koreensis_Jip14__.RAST.CDS.2313 or Parapedobacter_koreensis_Jip14__.RAST.CDS.400 or Parapedobacter_koreensis_Jip14__.RAST.CDS.1877 or Parapedobacter_koreensis_Jip14__.RAST.CDS.403) and (Parapedobacter_koreensis_Jip14__.RAST.CDS.1449 or Parapedobacter_koreensis_Jip14__.RAST.CDS.2536 or Parapedobacter_koreensis_Jip14__.RAST.CDS.182). MetaNetX MNXR79893.
- 3-Oxooctadecanoyl-[acyl-carrier protein] + proton + Nicotinamide adenine dinucleotide phosphate - reduced <-> (R)-3-Hydroxyoctadecanoyl-[acyl-carrier protein] + Nicotinamide adenine dinucleotide phosphate in the cytoplasm. 3-oxoacyl-[acyl-carrier-protein] reductase (n-C18:0) (EC 1.1.1.100), encoded by Parapedobacter_koreensis_Jip14__.RAST.CDS.3614 or Parapedobacter_koreensis_Jip14__.RAST.CDS.399 or Parapedobacter_koreensis_Jip14__.RAST.CDS.418 or Parapedobacter_koreensis_Jip14__.RAST.CDS.2959 or Parapedobacter_koreensis_Jip14__.RAST.CDS.402 or Parapedobacter_koreensis_Jip14__.RAST.CDS.4185 or Parapedobacter_koreensis_Jip14__.RAST.CDS.2432 or Parapedobacter_koreensis_Jip14__.RAST.CDS.3255 or Parapedobacter_koreensis_Jip14__.RAST.CDS.1230 or Parapedobacter_koreensis_Jip14__.RAST.CDS.3743 or Parapedobacter_koreensis_Jip14__.RAST.CDS.2644 or Parapedobacter_koreensis_Jip14__.RAST.CDS.2580 or Parapedobacter_koreensis_Jip14__.RAST.CDS.1570 or Parapedobacter_koreensis_Jip14__.RAST.CDS.3421 or Parapedobacter_koreensis_Jip14__.RAST.CDS.1642 or Parapedobacter_koreensis_Jip14__.RAST.CDS.2631 or Parapedobacter_koreensis_Jip14__.RAST.CDS.3982 or Parapedobacter_koreensis_Jip14__.RAST.CDS.1664 or Parapedobacter_koreensis_Jip14__.RAST.CDS.1665. MetaNetX MNXR27735.
- proton + Nicotinamide adenine dinucleotide - reduced + trans-octadec-2-enoyl-[acyl-carrier protein] -> Nicotinamide adenine dinucleotide + Octadecanoyl-ACP (n-C18:0ACP) in the cytoplasm. enoyl-[acyl-carrier-protein] reductase (NADH) (n-C18:0) (EC 1.3.1.9), encoded by Parapedobacter_koreensis_Jip14__.RAST.CDS.4389. MetaNetX MNXR27738.
- But-2-enoyl-[acyl-carrier protein] + proton + Nicotinamide adenine dinucleotide - reduced -> Butyryl-ACP (n-C4:0ACP) + Nicotinamide adenine dinucleotide in the cytoplasm. enoyl-[acyl-carrier-protein] reductase (NADH) (n-C4:0) (EC 1.3.1.9), encoded by Parapedobacter_koreensis_Jip14__.RAST.CDS.4389.
- Butyryl-ACP (n-C4:0ACP) + proton + Malonyl-[acyl-carrier protein] -> 3-Oxohexanoyl-[acyl-carrier protein] + acyl carrier protein + Carbon dioxide in the cytoplasm. 3-oxoacyl-[acyl-carrier-protein] synthase (n-C6:0) (EC 2.3.1.41), encoded by ((Parapedobacter_koreensis_Jip14__.RAST.CDS.1877 or Parapedobacter_koreensis_Jip14__.RAST.CDS.403 or Parapedobacter_koreensis_Jip14__.RAST.CDS.2313 or Parapedobacter_koreensis_Jip14__.RAST.CDS.400) and (Parapedobacter_koreensis_Jip14__.RAST.CDS.1449 or Parapedobacter_koreensis_Jip14__.RAST.CDS.2536 or Parapedobacter_koreensis_Jip14__.RAST.CDS.182)) or Parapedobacter_koreensis_Jip14__.RAST.CDS.417. MetaNetX MNXR81385.
- 3-Oxohexanoyl-[acyl-carrier protein] + proton + Nicotinamide adenine dinucleotide phosphate - reduced <-> (R)-3-Hydroxyhexanoyl-[acyl-carrier protein] + Nicotinamide adenine dinucleotide phosphate in the cytoplasm. 3-oxoacyl-[acyl-carrier-protein] reductase (n-C6:0) (EC 1.1.1.100), encoded by Parapedobacter_koreensis_Jip14__.RAST.CDS.1230 or Parapedobacter_koreensis_Jip14__.RAST.CDS.3255 or Parapedobacter_koreensis_Jip14__.RAST.CDS.2644 or Parapedobacter_koreensis_Jip14__.RAST.CDS.3743 or Parapedobacter_koreensis_Jip14__.RAST.CDS.1570 or Parapedobacter_koreensis_Jip14__.RAST.CDS.3421 or Parapedobacter_koreensis_Jip14__.RAST.CDS.2580 or Parapedobacter_koreensis_Jip14__.RAST.CDS.3982 or Parapedobacter_koreensis_Jip14__.RAST.CDS.1664 or Parapedobacter_koreensis_Jip14__.RAST.CDS.1665 or Parapedobacter_koreensis_Jip14__.RAST.CDS.1642 or Parapedobacter_koreensis_Jip14__.RAST.CDS.2631 or Parapedobacter_koreensis_Jip14__.RAST.CDS.399 or Parapedobacter_koreensis_Jip14__.RAST.CDS.2959 or Parapedobacter_koreensis_Jip14__.RAST.CDS.418 or Parapedobacter_koreensis_Jip14__.RAST.CDS.3614 or Parapedobacter_koreensis_Jip14__.RAST.CDS.402 or Parapedobacter_koreensis_Jip14__.RAST.CDS.4185 or Parapedobacter_koreensis_Jip14__.RAST.CDS.2432. MetaNetX MNXR68190.
- 4-methyl-trans-pent-2-enoyl-ACP + proton + Nicotinamide adenine dinucleotide - reduced -> 4-methyl-pentanoyl-ACP + Nicotinamide adenine dinucleotide in the cytoplasm. 4-methyl-trans-pent-2-enoyl-ACPNAD+ oxidoreductase (A-specific) (EC 1.3.1.9), encoded by Parapedobacter_koreensis_Jip14__.RAST.CDS.4389. MetaNetX MNXR27719.
- 4-methyl-pentanoyl-ACP + proton + Malonyl-[acyl-carrier protein] -> 6-methyl-3-oxo-heptanoyl-ACP + acyl carrier protein + Carbon dioxide in the cytoplasm. 4-methyl-pentanoyl-ACPmalonyl-[acyl-carrier-protein] C-acyltransferase (decarboxylating) (EC 2.3.1.41), encoded by (Parapedobacter_koreensis_Jip14__.RAST.CDS.400 or Parapedobacter_koreensis_Jip14__.RAST.CDS.2313 or Parapedobacter_koreensis_Jip14__.RAST.CDS.403 or Parapedobacter_koreensis_Jip14__.RAST.CDS.1877) and (Parapedobacter_koreensis_Jip14__.RAST.CDS.2536 or Parapedobacter_koreensis_Jip14__.RAST.CDS.182 or Parapedobacter_koreensis_Jip14__.RAST.CDS.1449). MetaNetX MNXR47569.
- 6-methyl-3-oxo-heptanoyl-ACP + proton + Nicotinamide adenine dinucleotide phosphate - reduced <-> 6-methyl-3-hydroxy-heptanoyl-ACP + Nicotinamide adenine dinucleotide phosphate in the cytoplasm. 6-methyl-3-oxo-heptanoyl-ACPNADP+ oxidoreductase (EC 1.1.1.100), encoded by Parapedobacter_koreensis_Jip14__.RAST.CDS.418 or Parapedobacter_koreensis_Jip14__.RAST.CDS.2959 or Parapedobacter_koreensis_Jip14__.RAST.CDS.399 or Parapedobacter_koreensis_Jip14__.RAST.CDS.3614 or Parapedobacter_koreensis_Jip14__.RAST.CDS.4185 or Parapedobacter_koreensis_Jip14__.RAST.CDS.402 or Parapedobacter_koreensis_Jip14__.RAST.CDS.2432 or Parapedobacter_koreensis_Jip14__.RAST.CDS.1230 or Parapedobacter_koreensis_Jip14__.RAST.CDS.3255 or Parapedobacter_koreensis_Jip14__.RAST.CDS.2644 or Parapedobacter_koreensis_Jip14__.RAST.CDS.3743 or Parapedobacter_koreensis_Jip14__.RAST.CDS.3421 or Parapedobacter_koreensis_Jip14__.RAST.CDS.1570 or Parapedobacter_koreensis_Jip14__.RAST.CDS.2580 or Parapedobacter_koreensis_Jip14__.RAST.CDS.1665 or Parapedobacter_koreensis_Jip14__.RAST.CDS.1664 or Parapedobacter_koreensis_Jip14__.RAST.CDS.3982 or Parapedobacter_koreensis_Jip14__.RAST.CDS.2631 or Parapedobacter_koreensis_Jip14__.RAST.CDS.1642. MetaNetX MNXR27688.
- proton + Nicotinamide adenine dinucleotide - reduced + trans-Hex-2-enoyl-[acyl-carrier protein] -> Hexanoyl-ACP (n-C6:0ACP) + Nicotinamide adenine dinucleotide in the cytoplasm. enoyl-[acyl-carrier-protein] reductase (NADH) (n-C6:0) (EC 1.3.1.9), encoded by Parapedobacter_koreensis_Jip14__.RAST.CDS.4389. MetaNetX MNXR68780.
- proton + Hexanoyl-ACP (n-C6:0ACP) + Malonyl-[acyl-carrier protein] -> 3-Oxooctanoyl-[acyl-carrier protein] + acyl carrier protein + Carbon dioxide in the cytoplasm. 3-oxoacyl-[acyl-carrier-protein] synthase (n-C8:0) (EC 2.3.1.41), encoded by ((Parapedobacter_koreensis_Jip14__.RAST.CDS.400 or Parapedobacter_koreensis_Jip14__.RAST.CDS.2313 or Parapedobacter_koreensis_Jip14__.RAST.CDS.403 or Parapedobacter_koreensis_Jip14__.RAST.CDS.1877) and (Parapedobacter_koreensis_Jip14__.RAST.CDS.2536 or Parapedobacter_koreensis_Jip14__.RAST.CDS.182 or Parapedobacter_koreensis_Jip14__.RAST.CDS.1449)) or Parapedobacter_koreensis_Jip14__.RAST.CDS.417. MetaNetX MNXR81386.
- 3-Oxooctanoyl-[acyl-carrier protein] + proton + Nicotinamide adenine dinucleotide phosphate - reduced <-> (R)-3-Hydroxyoctanoyl-[acyl-carrier protein] + Nicotinamide adenine dinucleotide phosphate in the cytoplasm. 3-oxoacyl-[acyl-carrier-protein] reductase (n-C8:0) (EC 1.1.1.100), encoded by Parapedobacter_koreensis_Jip14__.RAST.CDS.1665 or Parapedobacter_koreensis_Jip14__.RAST.CDS.1664 or Parapedobacter_koreensis_Jip14__.RAST.CDS.3982 or Parapedobacter_koreensis_Jip14__.RAST.CDS.2631 or Parapedobacter_koreensis_Jip14__.RAST.CDS.1642 or Parapedobacter_koreensis_Jip14__.RAST.CDS.3421 or Parapedobacter_koreensis_Jip14__.RAST.CDS.1570 or Parapedobacter_koreensis_Jip14__.RAST.CDS.2580 or Parapedobacter_koreensis_Jip14__.RAST.CDS.2644 or Parapedobacter_koreensis_Jip14__.RAST.CDS.3743 or Parapedobacter_koreensis_Jip14__.RAST.CDS.1230 or Parapedobacter_koreensis_Jip14__.RAST.CDS.3255 or Parapedobacter_koreensis_Jip14__.RAST.CDS.2432 or Parapedobacter_koreensis_Jip14__.RAST.CDS.4185 or Parapedobacter_koreensis_Jip14__.RAST.CDS.402 or Parapedobacter_koreensis_Jip14__.RAST.CDS.418 or Parapedobacter_koreensis_Jip14__.RAST.CDS.2959 or Parapedobacter_koreensis_Jip14__.RAST.CDS.399 or Parapedobacter_koreensis_Jip14__.RAST.CDS.3614. MetaNetX MNXR68191.
- 6-methyl-trans-hept-2-enoyl-ACP + proton + Nicotinamide adenine dinucleotide - reduced -> 6-methyl-heptanoyl-ACP + Nicotinamide adenine dinucleotide in the cytoplasm. 6-methyl-trans-hept-2-enoyl-ACPNAD+ oxidoreductase (A-specific) (EC 1.3.1.9), encoded by Parapedobacter_koreensis_Jip14__.RAST.CDS.4389. MetaNetX MNXR27720.
- 6-methyl-heptanoyl-ACP + proton + Malonyl-[acyl-carrier protein] -> 8-methyl-3-oxo-nonanoyl-ACP + acyl carrier protein + Carbon dioxide in the cytoplasm. 6-methyl-heptanoyl-ACPmalonyl-[acyl-carrier-protein] C-acyltransferase (decarboxylating) (EC 2.3.1.41), encoded by (Parapedobacter_koreensis_Jip14__.RAST.CDS.1449 or Parapedobacter_koreensis_Jip14__.RAST.CDS.2536 or Parapedobacter_koreensis_Jip14__.RAST.CDS.182) and (Parapedobacter_koreensis_Jip14__.RAST.CDS.400 or Parapedobacter_koreensis_Jip14__.RAST.CDS.2313 or Parapedobacter_koreensis_Jip14__.RAST.CDS.403 or Parapedobacter_koreensis_Jip14__.RAST.CDS.1877). MetaNetX MNXR47570.
- 8-methyl-3-oxo-nonanoyl-ACP + proton + Nicotinamide adenine dinucleotide phosphate - reduced <-> 8-methyl-3-hydroxy-nonanoyl-ACP + Nicotinamide adenine dinucleotide phosphate in the cytoplasm. 8-methyl-3-oxo-nonanoyl-ACPNADP+ oxidoreductase (EC 1.1.1.100), encoded by Parapedobacter_koreensis_Jip14__.RAST.CDS.399 or Parapedobacter_koreensis_Jip14__.RAST.CDS.418 or Parapedobacter_koreensis_Jip14__.RAST.CDS.2959 or Parapedobacter_koreensis_Jip14__.RAST.CDS.3614 or Parapedobacter_koreensis_Jip14__.RAST.CDS.2432 or Parapedobacter_koreensis_Jip14__.RAST.CDS.402 or Parapedobacter_koreensis_Jip14__.RAST.CDS.4185 or Parapedobacter_koreensis_Jip14__.RAST.CDS.2644 or Parapedobacter_koreensis_Jip14__.RAST.CDS.3743 or Parapedobacter_koreensis_Jip14__.RAST.CDS.1230 or Parapedobacter_koreensis_Jip14__.RAST.CDS.3255 or Parapedobacter_koreensis_Jip14__.RAST.CDS.3982 or Parapedobacter_koreensis_Jip14__.RAST.CDS.1665 or Parapedobacter_koreensis_Jip14__.RAST.CDS.1664 or Parapedobacter_koreensis_Jip14__.RAST.CDS.1642 or Parapedobacter_koreensis_Jip14__.RAST.CDS.2631 or Parapedobacter_koreensis_Jip14__.RAST.CDS.1570 or Parapedobacter_koreensis_Jip14__.RAST.CDS.3421 or Parapedobacter_koreensis_Jip14__.RAST.CDS.2580. MetaNetX MNXR27692.
- proton + Nicotinamide adenine dinucleotide - reduced + trans-Oct-2-enoyl-[acyl-carrier protein] -> Nicotinamide adenine dinucleotide + Octanoyl-ACP (n-C8:0ACP) in the cytoplasm. enoyl-[acyl-carrier-protein] reductase (NADH) (n-C8:0) (EC 1.3.1.9), encoded by Parapedobacter_koreensis_Jip14__.RAST.CDS.4389. MetaNetX MNXR68782.
- proton + Malonyl-[acyl-carrier protein] + Octanoyl-ACP (n-C8:0ACP) -> 3-Oxodecanoyl-[acyl-carrier protein] + acyl carrier protein + Carbon dioxide in the cytoplasm. 3-oxoacyl-[acyl-carrier-protein] synthase (n-C10:0) (EC 2.3.1.41), encoded by ((Parapedobacter_koreensis_Jip14__.RAST.CDS.1449 or Parapedobacter_koreensis_Jip14__.RAST.CDS.2536 or Parapedobacter_koreensis_Jip14__.RAST.CDS.182) and (Parapedobacter_koreensis_Jip14__.RAST.CDS.2313 or Parapedobacter_koreensis_Jip14__.RAST.CDS.400 or Parapedobacter_koreensis_Jip14__.RAST.CDS.1877 or Parapedobacter_koreensis_Jip14__.RAST.CDS.403)) or Parapedobacter_koreensis_Jip14__.RAST.CDS.417. MetaNetX MNXR81380.
- 3-Oxodecanoyl-[acyl-carrier protein] + proton + Nicotinamide adenine dinucleotide phosphate - reduced <-> (R)-3-Hydroxydecanoyl-[acyl-carrier protein] + Nicotinamide adenine dinucleotide phosphate in the cytoplasm. 3-oxoacyl-[acyl-carrier-protein] reductase (n-C10:0) (EC 1.1.1.100), encoded by Parapedobacter_koreensis_Jip14__.RAST.CDS.4185 or Parapedobacter_koreensis_Jip14__.RAST.CDS.402 or Parapedobacter_koreensis_Jip14__.RAST.CDS.2432 or Parapedobacter_koreensis_Jip14__.RAST.CDS.3614 or Parapedobacter_koreensis_Jip14__.RAST.CDS.2959 or Parapedobacter_koreensis_Jip14__.RAST.CDS.418 or Parapedobacter_koreensis_Jip14__.RAST.CDS.399 or Parapedobacter_koreensis_Jip14__.RAST.CDS.2580 or Parapedobacter_koreensis_Jip14__.RAST.CDS.3421 or Parapedobacter_koreensis_Jip14__.RAST.CDS.1570 or Parapedobacter_koreensis_Jip14__.RAST.CDS.2631 or Parapedobacter_koreensis_Jip14__.RAST.CDS.1642 or Parapedobacter_koreensis_Jip14__.RAST.CDS.1664 or Parapedobacter_koreensis_Jip14__.RAST.CDS.1665 or Parapedobacter_koreensis_Jip14__.RAST.CDS.3982 or Parapedobacter_koreensis_Jip14__.RAST.CDS.3255 or Parapedobacter_koreensis_Jip14__.RAST.CDS.1230 or Parapedobacter_koreensis_Jip14__.RAST.CDS.3743 or Parapedobacter_koreensis_Jip14__.RAST.CDS.2644. MetaNetX MNXR68183.
- 8-methyl-trans-non-2-enoyl-ACP + proton + Nicotinamide adenine dinucleotide - reduced -> 8-methyl-nonanoyl-ACP + Nicotinamide adenine dinucleotide in the cytoplasm. 8-methyl-trans-non-2-enoyl-ACPNAD+ oxidoreductase (A-specific) (EC 1.3.1.9), encoded by Parapedobacter_koreensis_Jip14__.RAST.CDS.4389. MetaNetX MNXR27721.
- 8-methyl-nonanoyl-ACP + proton + Malonyl-[acyl-carrier protein] -> 10-methyl-3-oxo-undecanoyl-ACP + acyl carrier protein + Carbon dioxide in the cytoplasm. 8-methyl-nonanoyl-ACPmalonyl-[acyl-carrier-protein] C-acyltransferase (decarboxylating) (EC 2.3.1.41), encoded by (Parapedobacter_koreensis_Jip14__.RAST.CDS.1877 or Parapedobacter_koreensis_Jip14__.RAST.CDS.403 or Parapedobacter_koreensis_Jip14__.RAST.CDS.2313 or Parapedobacter_koreensis_Jip14__.RAST.CDS.400) and (Parapedobacter_koreensis_Jip14__.RAST.CDS.1449 or Parapedobacter_koreensis_Jip14__.RAST.CDS.182 or Parapedobacter_koreensis_Jip14__.RAST.CDS.2536). MetaNetX MNXR47571.
- 10-methyl-3-oxo-undecanoyl-ACP + proton + Nicotinamide adenine dinucleotide phosphate - reduced <-> 10-methyl-3-hydroxy-undecanoyl-ACP + Nicotinamide adenine dinucleotide phosphate in the cytoplasm. 10-methyl-3-oxo-undecanoyl-ACPNADP+ oxidoreductase (EC 1.1.1.100), encoded by Parapedobacter_koreensis_Jip14__.RAST.CDS.2432 or Parapedobacter_koreensis_Jip14__.RAST.CDS.402 or Parapedobacter_koreensis_Jip14__.RAST.CDS.4185 or Parapedobacter_koreensis_Jip14__.RAST.CDS.399 or Parapedobacter_koreensis_Jip14__.RAST.CDS.418 or Parapedobacter_koreensis_Jip14__.RAST.CDS.2959 or Parapedobacter_koreensis_Jip14__.RAST.CDS.3614 or Parapedobacter_koreensis_Jip14__.RAST.CDS.3982 or Parapedobacter_koreensis_Jip14__.RAST.CDS.1664 or Parapedobacter_koreensis_Jip14__.RAST.CDS.1665 or Parapedobacter_koreensis_Jip14__.RAST.CDS.1642 or Parapedobacter_koreensis_Jip14__.RAST.CDS.2631 or Parapedobacter_koreensis_Jip14__.RAST.CDS.1570 or Parapedobacter_koreensis_Jip14__.RAST.CDS.3421 or Parapedobacter_koreensis_Jip14__.RAST.CDS.2580 or Parapedobacter_koreensis_Jip14__.RAST.CDS.2644 or Parapedobacter_koreensis_Jip14__.RAST.CDS.3743 or Parapedobacter_koreensis_Jip14__.RAST.CDS.1230 or Parapedobacter_koreensis_Jip14__.RAST.CDS.3255. MetaNetX MNXR27696.
- 2-Methylprop-2-enoyl-CoA + Water -> (S)-3-Hydroxyisobutyryl-CoA in the cytoplasm. 3-hydroxyacyl-CoA dehydratase (3-hydroxyisobutyryl-CoA) (EC 4.2.1.17), encoded by Parapedobacter_koreensis_Jip14__.RAST.CDS.3740 or Parapedobacter_koreensis_Jip14__.RAST.CDS.2353. MetaNetX MNXR32870.
- 2-methylcrotonoyl-CoA(4-) + Water <-> (2S,3S)-3-hydroxy-2-methylbutanoyl-CoA(4-) in the cytoplasm. 2-Methylprop-2-enoyl-CoA (2-Methylbut-2-enoyl-CoA) (EC 4.2.1.17), encoded by Parapedobacter_koreensis_Jip14__.RAST.CDS.3740 or Parapedobacter_koreensis_Jip14__.RAST.CDS.2353 or Parapedobacter_koreensis_Jip14__.RAST.CDS.1506. MetaNetX MNXR1873.
- (2S,3S)-3-hydroxy-2-methylbutanoyl-CoA(4-) + Nicotinamide adenine dinucleotide <-> 2-methylacetoacetyl-CoA(4-) + proton + Nicotinamide adenine dinucleotide - reduced in the cytoplasm. 3-hydroxyacyl-CoA dehydrogenase (2-Methylacetoacetyl-CoA) (EC 1.1.1.35), encoded by Parapedobacter_koreensis_Jip14__.RAST.CDS.1506 and Parapedobacter_koreensis_Jip14__.RAST.CDS.1506. MetaNetX MNXR2909.
- ATP + Coenzyme A + tetradecanoate (n-C14:0) -> AMP + Diphosphate + Tetradecanoyl-CoA (n-C14:0CoA) in the cytoplasm. Fatty-Acid- Coenzyme A Ligase (Tetradecanoate) (EC 6.2.1.3), encoded by Parapedobacter_koreensis_Jip14__.RAST.CDS.4359.
- ATP + Coenzyme A + Hexadecanoate (n-C16:0) -> AMP + Palmitoyl-CoA (n-C16:0CoA) + Diphosphate in the cytoplasm. C160 Fatty Acid Activation (EC 6.2.1.3), encoded by Parapedobacter_koreensis_Jip14__.RAST.CDS.4359.
- ATP + Coenzyme A + Hexadecenoate (n-C16:1) <-> AMP + Hexadecenoyl-CoA (n-C16:1CoA) + Diphosphate in the cytoplasm. Fatty-Acid- Coenzyme A Ligase (Hexadecenoate), encoded by Parapedobacter_koreensis_Jip14__.RAST.CDS.4359. MetaNetX MNXR99156.
- ATP + Coenzyme A + octadecanoate (n-C18:0) -> AMP + Diphosphate + Stearoyl-CoA (n-C18:0CoA) in the cytoplasm. C180 Fatty Acid Activation (EC 6.2.1.3), encoded by Parapedobacter_koreensis_Jip14__.RAST.CDS.4359.
- ATP + Coenzyme A + octadecenoate (n-C18:1) -> AMP + Octadecenoyl-CoA (n-C18:1CoA) + Diphosphate in the cytoplasm. C181 Fatty Acid Activation (EC 6.2.1.3), encoded by Parapedobacter_koreensis_Jip14__.RAST.CDS.4359.
- ATP + Coenzyme A + Fatty acid (Anteiso-C15:0) <-> fa4coa,Anteiso-C15:0 CoA Anteisopentadecanoyl-CoA + AMP + Diphosphate in the cytoplasm. fatty-acid--CoA ligase (ANTEISO15) (EC 6.2.1.3), encoded by Parapedobacter_koreensis_Jip14__.RAST.CDS.4359. MetaNetX MNXR27602.
- ATP + Coenzyme A + Fatty acid (Anteiso-C17:0) <-> fa12coa,Anteiso-C17:0 CoA Anteisoheptadecanoyl-CoA + AMP + Diphosphate in the cytoplasm. fatty-acid--CoA ligase (ANTEISO17) (EC 6.2.1.3), encoded by Parapedobacter_koreensis_Jip14__.RAST.CDS.4359. MetaNetX MNXR27605.
- ATP + Coenzyme A + Fatty acid (Iso-C14:0) <-> AMP + fa1coa,Iso-C14:0 CoA Isotetradecanoyl-CoA + Diphosphate in the cytoplasm. fatty-acid--CoA ligase (ISO14) (EC 6.2.1.3), encoded by Parapedobacter_koreensis_Jip14__.RAST.CDS.4359. MetaNetX MNXR27601.
- ATP + Coenzyme A + Fatty acid (Iso-C15:0) <-> AMP + fa3coa,Iso-C15:0 CoA Isopentadecanoyl-CoA + Diphosphate in the cytoplasm. fatty-acid--CoA ligase (ISO15) (EC 6.2.1.3), encoded by Parapedobacter_koreensis_Jip14__.RAST.CDS.4359. MetaNetX MNXR27603.
- ATP + Coenzyme A + Fatty acid (iso-C16:0) <-> AMP + fa6coa,Iso-C16:0 CoA Isohexadecanoyl-CoA + Diphosphate in the cytoplasm. fatty-acid--CoA ligase (ISO16) (EC 6.2.1.3), encoded by Parapedobacter_koreensis_Jip14__.RAST.CDS.4359. MetaNetX MNXR27604.
- ATP + Coenzyme A + Fatty acid (Iso-C17:0) <-> AMP + fa11coa, Iso-C17:0 CoA Isoheptadecanoyl-CoA + Diphosphate in the cytoplasm. fatty-acid--CoA ligase (ISO17) (EC 6.2.1.3), encoded by Parapedobacter_koreensis_Jip14__.RAST.CDS.4359. MetaNetX MNXR27606.
- Acetoacetyl-CoA + proton + Nicotinamide adenine dinucleotide - reduced <-> (S)-3-hydroxybutanoyl-CoA(4-) + Nicotinamide adenine dinucleotide in the cytoplasm. 3-hydroxyacyl-CoA dehydrogenase (acetoacetyl-CoA) (EC 1.1.1.35), encoded by Parapedobacter_koreensis_Jip14__.RAST.CDS.1506 and Parapedobacter_koreensis_Jip14__.RAST.CDS.1506. MetaNetX MNXR2899.
- (S)-3-hydroxybutanoyl-CoA(4-) <-> crotonoyl-CoA(4-) + Water in the cytoplasm. 3-hydroxyacyl-CoA dehydratase (3-hydroxybutanoyl-CoA) (EC 4.2.1.17), encoded by Parapedobacter_koreensis_Jip14__.RAST.CDS.3740 or Parapedobacter_koreensis_Jip14__.RAST.CDS.2353. MetaNetX MNXR1863.
- 3-Oxohexanoyl-CoA + proton + Nicotinamide adenine dinucleotide - reduced <-> (S)-3-Hydroxyhexanoyl-CoA + Nicotinamide adenine dinucleotide in the cytoplasm. 3-hydroxyacyl-CoA dehydrogenase (3-oxohexanoyl-CoA) (EC 1.1.1.35), encoded by Parapedobacter_koreensis_Jip14__.RAST.CDS.1506 and Parapedobacter_koreensis_Jip14__.RAST.CDS.1506. MetaNetX MNXR2901.
- (S)-3-Hydroxyhexanoyl-CoA <-> Water + trans-Hex-2-enoyl-CoA in the cytoplasm. 3-hydroxyacyl-CoA dehydratase (3-hydroxyhexanoyl-CoA) (EC 4.2.1.17), no gene assigned. MetaNetX MNXR1866.
- 3-Oxooctanoyl-CoA + proton + Nicotinamide adenine dinucleotide - reduced <-> (S)-3-Hydroxyoctanoyl-CoA + Nicotinamide adenine dinucleotide in the cytoplasm. 3-hydroxyacyl-CoA dehydrogenase (3-oxooctanoyl-CoA) (EC 1.1.1.35), encoded by Parapedobacter_koreensis_Jip14__.RAST.CDS.1506 and Parapedobacter_koreensis_Jip14__.RAST.CDS.1506. MetaNetX MNXR2902.
- (S)-3-Hydroxyoctanoyl-CoA <-> Water + trans-Oct-2-enoyl-CoA in the cytoplasm. 3-hydroxyacyl-CoA dehydratase (3-hydroxyoctanoyl-CoA) (EC 4.2.1.17), encoded by Parapedobacter_koreensis_Jip14__.RAST.CDS.2353 or Parapedobacter_koreensis_Jip14__.RAST.CDS.3740. MetaNetX MNXR1867.
- proton + Nicotinamide adenine dinucleotide - reduced + trans-Oct-2-enoyl-CoA -> Nicotinamide adenine dinucleotide + Octanoyl-CoA (n-C8:0CoA) in the cytoplasm. acyl-CoA dehydrogenase (octanoyl-CoA), reversed (EC 1.3.8.7, 1.3.8.8), encoded by Parapedobacter_koreensis_Jip14__.RAST.CDS.4721 or Parapedobacter_koreensis_Jip14__.RAST.CDS.1504. MetaNetX MNXR415.
- 3-Oxodecanoyl-CoA + proton + Nicotinamide adenine dinucleotide - reduced <-> (S)-3-Hydroxydecanoyl-CoA + Nicotinamide adenine dinucleotide in the cytoplasm. 3-hydroxyacyl-CoA dehydrogenase (3-oxodecanoyl-CoA) (EC 1.1.1.35), encoded by Parapedobacter_koreensis_Jip14__.RAST.CDS.1506 and Parapedobacter_koreensis_Jip14__.RAST.CDS.1506. MetaNetX MNXR2903.
- (S)-3-Hydroxydecanoyl-CoA <-> trans-Dec-2-enoyl-CoA + Water in the cytoplasm. 3-hydroxyacyl-CoA dehydratase (3-hydroxydecanoyl-CoA) (EC 4.2.1.17), encoded by Parapedobacter_koreensis_Jip14__.RAST.CDS.2353 or Parapedobacter_koreensis_Jip14__.RAST.CDS.3740. MetaNetX MNXR1868.
- trans-Dec-2-enoyl-CoA + proton + Nicotinamide adenine dinucleotide - reduced -> Decanoyl-CoA (n-C10:0CoA) + Nicotinamide adenine dinucleotide in the cytoplasm. acyl-CoA dehydrogenase (decanoyl-CoA), reversed (EC 1.3.8.7, 1.3.8.8), encoded by Parapedobacter_koreensis_Jip14__.RAST.CDS.1504 or Parapedobacter_koreensis_Jip14__.RAST.CDS.4721. MetaNetX MNXR417.
- 3-Oxododecanoyl-CoA + proton + Nicotinamide adenine dinucleotide - reduced <-> (S)-3-Hydroxydodecanoyl-CoA + Nicotinamide adenine dinucleotide in the cytoplasm. 3-hydroxyacyl-CoA dehydrogenase (3-oxododecanoyl-CoA) (EC 1.1.1.35), encoded by Parapedobacter_koreensis_Jip14__.RAST.CDS.1506 and Parapedobacter_koreensis_Jip14__.RAST.CDS.1506. MetaNetX MNXR2904.
- (S)-3-Hydroxydodecanoyl-CoA <-> trans-Dodec-2-enoyl-CoA + Water in the cytoplasm. 3-hydroxyacyl-CoA dehydratase (3-hydroxydodecanoyl-CoA) (EC 4.2.1.17), encoded by Parapedobacter_koreensis_Jip14__.RAST.CDS.3740 or Parapedobacter_koreensis_Jip14__.RAST.CDS.2353. MetaNetX MNXR1869.
- trans-Dodec-2-enoyl-CoA + proton + Nicotinamide adenine dinucleotide - reduced -> Dodecanoyl-CoA (n-C12:0CoA) + Nicotinamide adenine dinucleotide in the cytoplasm. acyl-CoA dehydrogenase (dodecanoyl-CoA), reversed (EC 1.3.8.7, 1.3.8.8), encoded by Parapedobacter_koreensis_Jip14__.RAST.CDS.4721 or Parapedobacter_koreensis_Jip14__.RAST.CDS.1504. MetaNetX MNXR419.
- 3-Oxotetradecanoyl-CoA + proton + Nicotinamide adenine dinucleotide - reduced <-> (S)-3-Hydroxytetradecanoyl-CoA + Nicotinamide adenine dinucleotide in the cytoplasm. 3-hydroxyacyl-CoA dehydrogenase (3-oxotetradecanoyl-CoA) (EC 1.1.1.35), encoded by Parapedobacter_koreensis_Jip14__.RAST.CDS.1506 and Parapedobacter_koreensis_Jip14__.RAST.CDS.1506. MetaNetX MNXR2905.
- (S)-3-Hydroxytetradecanoyl-CoA <-> Water + trans-Tetradec-2-enoyl-CoA in the cytoplasm. 3-hydroxyacyl-CoA dehydratase (3-hydroxytetradecanoyl-CoA) (EC 4.2.1.17), encoded by Parapedobacter_koreensis_Jip14__.RAST.CDS.2353 or Parapedobacter_koreensis_Jip14__.RAST.CDS.3740. MetaNetX MNXR1870.
- proton + Nicotinamide adenine dinucleotide - reduced + trans-Tetradec-2-enoyl-CoA -> Nicotinamide adenine dinucleotide + Tetradecanoyl-CoA (n-C14:0CoA) in the cytoplasm. acyl-CoA dehydrogenase (tetradecanoyl-CoA), reversed (EC 1.3.8.7, 1.3.8.8), encoded by Parapedobacter_koreensis_Jip14__.RAST.CDS.1504 or Parapedobacter_koreensis_Jip14__.RAST.CDS.4721. MetaNetX MNXR421.
- 3-oxopalmitoyl-CoA(4-) + proton + Nicotinamide adenine dinucleotide - reduced <-> (S)-3-Hydroxyhexadecanoyl-CoA + Nicotinamide adenine dinucleotide in the cytoplasm. 3-hydroxyacyl-CoA dehydrogenase (3-oxohexadecanoyl-CoA) (EC 1.1.1.35), encoded by Parapedobacter_koreensis_Jip14__.RAST.CDS.1506 and Parapedobacter_koreensis_Jip14__.RAST.CDS.1506. MetaNetX MNXR2906.
- (S)-3-Hydroxyhexadecanoyl-CoA <-> Water + trans-Hexadec-2-enoyl-CoA in the cytoplasm. 3-hydroxyacyl-CoA dehydratase (3-hydroxyhexadecanoyl-CoA) (EC 4.2.1.17), encoded by Parapedobacter_koreensis_Jip14__.RAST.CDS.3740 or Parapedobacter_koreensis_Jip14__.RAST.CDS.2353. MetaNetX MNXR1871.
- proton + trans-Hexadec-2-enoyl-CoA + Nicotinamide adenine dinucleotide - reduced -> Nicotinamide adenine dinucleotide + Palmitoyl-CoA (n-C16:0CoA) in the cytoplasm. acyl-CoA dehydrogenase (hexadecanoyl-CoA), irreversible (EC 1.3.8.7, 1.3.8.8), encoded by Parapedobacter_koreensis_Jip14__.RAST.CDS.1504 or Parapedobacter_koreensis_Jip14__.RAST.CDS.4721. MetaNetX MNXR423.
- (3S)-3-Hydroxyadipyl-CoA + Nicotinamide adenine dinucleotide -> proton + Nicotinamide adenine dinucleotide - reduced + 3-Oxoadipyl-CoA in the cytoplasm. 3-hydroxyadipyl-CoA dehydrogenase (NADH) (EC 1.1.1.35), encoded by Parapedobacter_koreensis_Jip14__.RAST.CDS.1506 and Parapedobacter_koreensis_Jip14__.RAST.CDS.1506. MetaNetX MNXR60328.
- Acetyl-ACP + proton + Malonyl-[acyl-carrier protein] -> acyl carrier protein + Acetoacetyl-ACP + Carbon dioxide in the cytoplasm. beta-ketoacyl-ACP synthase (EC 2.3.1.41), encoded by ((Parapedobacter_koreensis_Jip14__.RAST.CDS.403 or Parapedobacter_koreensis_Jip14__.RAST.CDS.1877 or Parapedobacter_koreensis_Jip14__.RAST.CDS.400 or Parapedobacter_koreensis_Jip14__.RAST.CDS.2313) and (Parapedobacter_koreensis_Jip14__.RAST.CDS.2536 or Parapedobacter_koreensis_Jip14__.RAST.CDS.182 or Parapedobacter_koreensis_Jip14__.RAST.CDS.1449)) or Parapedobacter_koreensis_Jip14__.RAST.CDS.417. MetaNetX MNXR83172.
- Acetoacetyl-ACP + proton + Nicotinamide adenine dinucleotide phosphate - reduced <-> (3R)-3-Hydroxyacyl-[acyl-carrier protein] + Nicotinamide adenine dinucleotide phosphate in the cytoplasm. 3-oxoacyl-[acyl-carrier-protein] reductase (n-C4:0) (EC 1.1.1.100), encoded by Parapedobacter_koreensis_Jip14__.RAST.CDS.1230 or Parapedobacter_koreensis_Jip14__.RAST.CDS.3255 or Parapedobacter_koreensis_Jip14__.RAST.CDS.2644 or Parapedobacter_koreensis_Jip14__.RAST.CDS.3743 or Parapedobacter_koreensis_Jip14__.RAST.CDS.1570 or Parapedobacter_koreensis_Jip14__.RAST.CDS.3421 or Parapedobacter_koreensis_Jip14__.RAST.CDS.2580 or Parapedobacter_koreensis_Jip14__.RAST.CDS.3982 or Parapedobacter_koreensis_Jip14__.RAST.CDS.1665 or Parapedobacter_koreensis_Jip14__.RAST.CDS.1664 or Parapedobacter_koreensis_Jip14__.RAST.CDS.1642 or Parapedobacter_koreensis_Jip14__.RAST.CDS.2631 or Parapedobacter_koreensis_Jip14__.RAST.CDS.399 or Parapedobacter_koreensis_Jip14__.RAST.CDS.418 or Parapedobacter_koreensis_Jip14__.RAST.CDS.2959 or Parapedobacter_koreensis_Jip14__.RAST.CDS.3614 or Parapedobacter_koreensis_Jip14__.RAST.CDS.402 or Parapedobacter_koreensis_Jip14__.RAST.CDS.4185 or Parapedobacter_koreensis_Jip14__.RAST.CDS.2432. MetaNetX MNXR74285.